TGF-beta signaling pathway - Tenebrio molitor (yellow mealworm)
KEGG pathway tmol04350
Organism: Tenebrio molitor (yellow mealworm) (Eukaryotes > Animals > Insects > Coleoptera)
The steps and any description are KEGG's general ones. This genome's genes are matched to them by orthology.
Only part of this genome's gene assignments is listed here.
Class: Environmental Information Processing > Signal transduction

Interactions and regulation (reference wiring, genes placed by orthology):
* dpp activates tkv/sax.
* tkv/sax activates Mad/138125962 [SMAD1] by phosphorylation.
* tkv/sax binds wit and fra.
* Actbeta activates tkv/sax.
* 138133049 [GREM] inhibits dpp/gbb/138133530 [BMP7].
* dpp/gbb/138133530 [BMP7] activates wit.
* 138128007 [NBL1] inhibits dpp/gbb/138133530 [BMP7].
* sog inhibits dpp/gbb/138133530 [BMP7].
* Mad/138125962 [SMAD1] activates Med.
* 138126709 [BAMBI] inhibits tkv/sax.
* The complex of Med + Mad/138125962 [SMAD1] induces expression of emc.
* rl inhibits Mad/138125962 [SMAD1] and Smox.
* Smox activates Med.
* l(2)k09913/138127579 [TMEM53] inhibits Mad/138125962 [SMAD1].
* 138128632 [LEMD3] inhibits Mad/138125962 [SMAD1] and Smox.
* 138126709 [BAMBI] inhibits babo.
* babo activates Smox by phosphorylation.
* Dad inhibits Smox and Mad/138125962 [SMAD1].
* Dad binds Smurf/138138413 [SMURF].
* Smurf/138138413 [SMURF] inhibits babo.
* Sara dissociates from Smox.
* The complex of Med + Smox activates the complex of Dp + E2f2 + 138123836 [RBL1].
* The complex of 138134248 [SKP1] + 138124297 [CUL1] + Roc1a inhibits Smox.
* Snoo binds the complex of HDAC1 + Sin3A.
* The complex of Snoo + HDAC1 + Sin3A inhibits Med.
* Vis/138130536 [TGIF1] inhibits Smox.
* Fs inhibits Actbeta.
* Actbeta activates put.
* 138126709 [BAMBI] inhibits sax.
* sax activates Smox by phosphorylation.
* mts activates 138125680 [RPS6KB] by dephosphorylation.

Genes:
* 138134248: S-phase kinase-associated protein 1 [K03094]
* 138124297: cullin 1 [K03347]
* Roc1a (138133669): E3 ubiquitin-protein ligase RBX1 [K03868; EC 2.3.2.32]
* rl (138126695): mitogen-activated protein kinase 1/3 [K04371; EC 2.7.11.24]
* mts (138138181): serine/threonine-protein phosphatase 2A catalytic subunit [K04382; EC 3.1.3.16]
* nej (138134131): (RefSeq) CREB-binding protein isoform X1 [K04498; EC 2.3.1.48]
* Med (138140342): mothers against decapentaplegic homolog 4 [K04501]
* Rok (138131602): Rho-associated protein kinase 1 [K04514; EC 2.7.11.39]
* sog (138126208): chordin [K04657]
* Fs (138123482): follistatin [K04661]
* dpp (138133008): bone morphogenetic protein 4 [K04662]
* wit (138122634): bone morphogenetic protein receptor type-2 [K04671; EC 2.7.11.30]
* babo (138141483): TGF-beta receptor type-1 [K04674; EC 2.7.11.30]
* sax (138122931): activin receptor type-1 [K04675; EC 2.7.11.30]
* Mad (138125890): mothers against decapentaplegic homolog 1 [K04676]
* 138125962: mothers against decapentaplegic homolog 1 [K04676]
* Dad (138134452): mothers against decapentaplegic homolog 6 [K04677]
* Smurf (138138017): E3 ubiquitin ligase SMURF1/2 [K04678; EC 2.3.2.26]
* 138138413: E3 ubiquitin ligase SMURF1/2 [K04678; EC 2.3.2.26]
* Sara (138129827): MAD, mothers against decapentaplegic interacting protein [K04679]
* 138123836: retinoblastoma-like protein 1 [K04681]
* E2f2 (138127375): (RefSeq) transcription factor E2F5 isoform X1 [K04682]
* Dp (138132119): (RefSeq) transcription factor Dp-1 isoform X1 [K04683]
* 138125680: ribosomal protein S6 kinase beta [K04688; EC 2.7.11.1]
* HDAC1 (138125663): histone deacetylase 1/2 [K06067; EC 3.5.1.98]
* fra (138125037): neogenin [K06766]
* 138122297: fibrillin 1 [K06825]
* 138126709: BMP and activin membrane-bound inhibitor [K10162]
* Sin3A (138122633): paired amphipathic helix protein Sin3a [K11644]
* tkv (138138230): (RefSeq) bone morphogenetic protein receptor type-1B isoform X1 [K13578; EC 2.7.11.30]
* put (138136204): activin receptor type-2B [K13596; EC 2.7.11.30]
* gbb (138131051): bone morphogenetic protein 7 [K16621]
* 138133530: bone morphogenetic protein 7 [K16621]
* emc (138130065): (RefSeq) protein extra-macrochaetae [K17696]
* Vis (138124673): uncharacterized protein isoform X1 [K19383]
* 138130536: uncharacterized protein isoform X1 [K19383]
* 138128632: inner nuclear membrane protein Man1 [K19410]
* 138128007: neuroblastoma suppressor of tumorigenicity 1 [K19558]
* Actbeta (138129179): inhibin beta B chain [K22687]
* 138133049: gremlin [K23318]
* 138124386: thrombospondin type-1 domain-containing protein 4 [K23377]
* Smox (138122882): mothers against decapentaplegic homolog 3 [K23605]
* Snoo (138139167): Ski oncogene [K26503]
* 138127579: transmembrane protein 53 [K28359]
* l(2)k09913 (138133728): transmembrane protein 53 [K28359]
